allantoin degradation to glyoxylate II

Organism: Physcomitrella patens
Source: MossCyc enzyme list, placed on PMN pathways by enzyme name (computationally predicted pathway/genome database)

Reactions in order:
[allantoin degradation to ureidoglycolate II (ammonia producing)]
1. (S)-(+)-allantoin [out] + H+ [out] => (S)-(+)-allantoin [in] + H+ [in] (TRANS-RXN0-444; location: inner membrane (sensu Gram-negative Bacteria))
   no enzyme is linked to this step in the database
2. (S)-(+)-allantoin + H2O => H+ + allantoate (EC 3.5.2.5; ALLANTOINASE-RXN)
   enzyme: allantoinase, encoded by Pp3s42_40, Pp3s46_240, Pp3c14_11050, Pp3c2_7120, Pp3c17_10590
3. 2 H+ + allantoate + H2O => (S)-ureidoglycine + ammonium + CO2 (EC 3.5.3.9; ALLANTOATE-DEIMINASE-RXN)
   enzyme: allantoate amidohydrolase, encoded by Pp3c13_1740, Pp3c3_1160
4. (S)-ureidoglycine + H2O => (S)-ureidoglycolate + ammonium (EC 3.5.3.26; URUR-RXN)
   enzyme: (S)-ureidoglycine aminohydrolase, encoded by Pp3c9_12580
5. 2 H+ + H2O + (S)-ureidoglycolate => 2 ammonium + CO2 + glyoxylate (EC 3.5.1.116; UREIDOGLYCOLATE-HYDROLASE-RXN)
   enzyme: ureidoglycolate amidohydrolase, encoded by Pp3c9_12590

Genes (9): Pp3s42_40, Pp3s46_240, Pp3c14_11050, Pp3c2_7120, Pp3c17_10590, Pp3c13_1740, Pp3c3_1160, Pp3c9_12580, Pp3c9_12590

Identifier: PWY-5692
Pathway class: Allantoin Degradation
Sub-pathways: allantoin degradation to ureidoglycolate II (ammonia producing)
Evidence in the reference record: experimental
References: PMID 10860551

Summary (from the reference record of this pathway):
As part of the allantoin degradation pathway, allantoate can be converted to S-ureidoglycolate in two routes. In one route (EC 3.5.3.4) the nitrogen is liberated as urea and in the other (EC 3.5.3.9) it is liberated as ammonia (the later route is performed in two steps, via the intermediate a (-)-ureidoglycine). In addition, there are two possible routes from S-ureidoglycolate to glyoxylate: In one route (EC 4.3.2.3) nitrogen is liberated as urea, and the other (EC 3.5.3.19) it is liberated as ammonia. There has been an ongoing debate which of these routes is used by the soy bean plant Glycine max. Early reports found that different cultivars were utilizing different routes [PMID 16664492, 16664133, 16665292, 16666035, 10944160]. Specifically, [PMID 16666035] reported that this plant is the first organism in which the whole pathway proceeds without production of urea, and this pathway is described here. It should be noted that a later study questioned this statement, suggesting that the previous investigations may have been misled by side effects of the enzyme inhibitor used. That study proposed that both cultivars are utilizing the same degradation pathway, in which the route from allantoate to S-ureidoglycolate involves the production of ammonia, while the conversion of S-ureidoglycolate to glyoxylate was carried out by EC 4.3.2.3, resulting in production of urea [PMID 15020640] (see allantoin degradation to glyoxylate III).
